MapMan bin: Lipid metabolism > glycerolipid synthesis > cardiolipin > cardiolipin deacylase
Species: Galdieria sulphuraria
Database: MapMan bin assignment (Mercator4 X4, Ensembl Plants 39)
Identifier: 5.2.7.2
Parent bin: Lipid metabolism > glycerolipid synthesis > cardiolipin

Genes assigned to this bin (2):
- Gasu_11290 (hydrolase, alpha/beta fold family protein)
- Gasu_38130 (hydrolase, alpha/beta fold family protein)
